Haecon_GEMv09 (haecon-GEM): Arginine and proline metabolism
Organism: Haemonchus contortus
71 reactions and 35 genes.

- arginine + H2O => ornithine + urea in the cytosol. L-Arginine amidinohydrolase (EC 3.5.3.1), encoded by V3C99_017173.
- H+ + ornithine => CO2 + putrescine in the cytosol. L-ornithine carboxy-lyase (putrescine-forming) (EC 4.1.1.17), encoded by V3C99_013993.
- putrescine + S-adenosylmethioninamine => 5-methylthioadenosine + H+ + spermidine in the cytosol. S-adenosylmethioninamine:putrescine 3-aminopropyltransferase (EC 2.5.1.16), encoded by V3C99_010760.
- 5-methylthioadenosine + Pi => adenine + methylthioribose-1p in the cytosol. S-methyl-5'-thioadenosine:phosphate S-methyl-5-thio-alpha-D-ribosyl-transferase (EC 2.4.2.28), encoded by V3C99_012522.
- S-adenosylmethioninamine + spermidine => 5-methylthioadenosine + H+ + spermine in the cytosol. S-adenosylmethioninamine:spermidine 3-aminopropyltransferase (EC 2.5.1.16, 2.5.1.22), encoded by V3C99_010760.
- CoA + H+ + N1-acetylspermine <=> acetyl-CoA + spermine in the cytosol. MAR06929 (EC 2.3.1.57), encoded by V3C99_002838.
- CoA + H+ + N1-acetylspermidine <=> acetyl-CoA + spermidine in the cytosol. MAR06938 (EC 2.3.1.57), encoded by V3C99_002838.
- CoA + H+ + N8-acetylspermidine <=> acetyl-CoA + spermidine in the cytosol. MAR06940, no gene assigned.
- CoA + H+ + N1,N12-diacetylspermine <=> acetyl-CoA + N1-acetylspermine in the cytosol. MAR06956, no gene assigned.
- CoA + H+ + N1,N8-diacetylspermidine <=> acetyl-CoA + N1-acetylspermidine in the cytosol. MAR06960, no gene assigned.
- acetyl-CoA + putrescine => CoA + H+ + N-acetylputrescine in the cytosol. acetyl-CoA:putrescine N-acetyltransferase (EC 2.3.1.57), encoded by V3C99_002838.
- H2O + N-acetylputrescine + O2 => H+ + H2O2 + N4-acetylaminobutanal + NH3 in the cytosol. N-Acetylputrescine:oxygen oxidoreductase(deaminating)(flavin-containing) (EC 1.4.3.4), encoded by V3C99_006043 or V3C99_006060.
- H2O + N4-acetylaminobutanal + NAD+ => 4-acetamidobutanoate + 2 H+ + NADH in the cytosol. N4-Acetylaminobutanal:NAD+ oxidoreductase (EC 1.2.1.3), encoded by V3C99_000187 or V3C99_001712 or V3C99_013685 or V3C99_013686 or V3C99_016653.
- H2O + N1-acetylspermidine + O2 => acetamidopropanal + H2O2 + putrescine in the cytosol. N1-acetylspermidine:oxygen oxidoreductase (3-acetamidopropanal-forming) (EC 1.5.3.13, 1.5.3.16), encoded by V3C99_013997 or V3C99_015481.
- H2O + N1-acetylspermine + O2 => acetamidopropanal + H2O2 + spermidine in the cytosol. N1-acetylspermine:oxygen oxidoreductase (3-acetamidopropanal-forming) (EC 1.5.3.13, 1.5.3.16), encoded by V3C99_013997 or V3C99_015481.
- dehydrospermidine + H+ + NADH <=> NAD+ + spermidine in the cytosol. spermidine:NAD+ oxidoreductase (EC 2.5.1.46), encoded by V3C99_011666.
- 1,3-diaminopropane + deoxyhypusine <=> lysine + spermidine in the cytosol. MAR06967 (EC 2.5.1.46), encoded by V3C99_011666.
- H2O + N-acetylornithine <=> acetate + ornithine in the cytosol. N2-Acetyl-L-ornithine amidohydrolase (EC 3.5.1.14), encoded by V3C99_001866 or V3C99_010078.
- arginine + H2O => citrulline + H+ + NH3 in the cytosol. L-Arginine iminohydrolase (EC 3.5.3.6), no gene assigned.
- CO2 + H2O <=> H+ + HCO3- in the mitochondria. carbonate hydro-lyase (carbon-dioxide-forming) (EC 4.2.1.1), encoded by V3C99_017324.
- H+ + SAM => CO2 + S-adenosylmethioninamine in the cytosol. S-adenosyl-L-methionine carboxy-lyase [S-adenosyl 3-(methylsulfanyl)propylamine-forming] (EC 4.1.1.50), encoded by V3C99_004351.
- arginine + H+ => agmatine + CO2 in the mitochondria. L-arginine carboxy-lyase (agmatine-forming) (EC 4.1.1.19), encoded by V3C99_013993.
- H+ + ornithine => CO2 + putrescine in the extracellular. L-ornithine carboxy-lyase (putrescine-forming) (EC 4.1.1.17), encoded by V3C99_013993.
- H2O + NAD+ + spermidine monoaldehyde 1 => 2 H+ + NADH + putreanine in the cytosol. MAR06953 (EC 1.2.1.-), encoded by V3C99_017662 or V3C99_018964.
- H2O + NAD+ + spermidine monoaldehyde 2 => 2 H+ + isoputreanine + NADH in the cytosol. MAR06954 (EC 1.2.1.-), encoded by V3C99_017662 or V3C99_018964.
- 1-pyrroline + H2O <=> 4-aminobutanal in the mitochondria. MAR06955 (EC 2.6.1.82), no gene assigned.
- 4-aminobutanal + H2O + NADP+ => 4-aminobutyrate + 2 H+ + NADPH in the mitochondria. 4-Aminobutyraldehyde:NAD+ oxidoreductase (EC 1.2.1.3), encoded by V3C99_000187 or V3C99_001712 or V3C99_013685 or V3C99_013686 or V3C99_016653.
- CoA + H+ + N1,N12-diacetylspermine <=> acetyl-CoA + N1-acetylspermine in the peroxisome. MAR06957, no gene assigned.
- CoA + H+ + N1-acetylspermine <=> acetyl-CoA + spermine in the peroxisome. MAR06930 (EC 2.3.1.57), encoded by V3C99_002838.
- CoA + H+ + N1-acetylspermidine <=> acetyl-CoA + spermidine in the peroxisome. MAR06939 (EC 2.3.1.57), encoded by V3C99_002838.
- FAD + H2O + N1-acetylspermine => acetamidopropanal + FADH2 + spermidine in the peroxisome. N1-acetylspermine:oxygen oxidoreductase (3-acetamidopropanal-forming) (EC 1.5.3.13, 1.5.3.16), encoded by V3C99_013997 or V3C99_015481.
- H2O + N1,N12-diacetylspermine + O2 => acetamidopropanal + H2O2 + N1-acetylspermidine in the cytosol. MAR06963 (EC 1.5.3.13, 1.5.3.16), encoded by V3C99_013997 or V3C99_015481.
- FAD + H2O + N1,N12-diacetylspermine => acetamidopropanal + FADH2 + N1-acetylspermidine in the peroxisome. MAR06964 (EC 1.5.3.13, 1.5.3.16), encoded by V3C99_013997 or V3C99_015481.
- FAD + H2O + N1-acetylspermidine => acetamidopropanal + FADH2 + putrescine in the peroxisome. N1-acetylspermidine:oxygen oxidoreductase (3-acetamidopropanal-forming) (EC 1.5.3.13, 1.5.3.16), encoded by V3C99_013997 or V3C99_015481.
- 1,3-diaminopropane + 1-pyrroline <=> dehydrospermidine in the cytosol. MAR06966 (EC 2.5.1.46), encoded by V3C99_011666.
- 2 H+ + NADH + spermic acid 1 <=> H2O + NAD+ + spermine monoaldehyde in the cytosol. MAR06973 (EC 1.2.1.-), encoded by V3C99_017662 or V3C99_018964.
- arginine + H2O => ornithine + urea in the mitochondria. L-Arginine amidinohydrolase (EC 3.5.3.1), encoded by V3C99_017173.
- AKG + ornithine <=> glutamate + L-glutamate 5-semialdehyde in the mitochondria. L-Ornithine:2-oxo-acid aminotransferase (EC 2.6.1.13), encoded by V3C99_002532.
- glutamate + 2 H+ + NADH <=> H2O + L-glutamate 5-semialdehyde + NAD+ in the mitochondria. L-glutamate gamma-semialdehyde:NAD+ oxidoreductase (EC 1.5.1.12), encoded by V3C99_012772.
- 1-pyrroline-5-carboxylate + H+ + H2O <=> L-glutamate 5-semialdehyde in the mitochondria. MAR03820 (EC 1.5.1.12), encoded by V3C99_012772.
- ATP + glutamate => ADP + glutamyl-5-phosphate in the mitochondria. ATP:L-glutamate 5-phosphotransferase (EC 2.7.2.11), encoded by V3C99_017838.
- H+ + NADPH + glutamyl-5-phosphate => L-glutamate 5-semialdehyde + NADP+ + Pi in the mitochondria. L-glutamate-5-semialdehyde:NADP+ 5-oxidoreductase (phosphorylating) (EC 1.2.1.41), encoded by V3C99_017838.
- ADP + creatine-phosphate + H+ <=> ATP + creatine in the mitochondria. MAR08427 (EC 2.7.3.2), encoded by V3C99_004358 or V3C99_019083.
- creatine-phosphate => creatinine + Pi in the cytosol. MAR08431, no gene assigned.
- 2,3-diketo-5-methylthiopentyl-1-phosphate + H2O + O2 => 4-methylthio-2-oxobutanoic acid + formate + 2 H+ + Pi in the cytosol. 2, 3-Diketo-5-Methylthio-1-Phosphopentane Degradation Reaction, no gene assigned.
- 4-methylthio-2-oxobutanoic acid + glutamine + 2 H+ => glutamate + methionine in the cytosol. MAR08607, no gene assigned.
- H2O + NAD+ + N4-acetylaminobutanal => 2 H+ + NADH + 4-acetamidobutanoate in the mitochondria. N4-Acetylaminobutanal:NAD+ Oxidoreductase, Mitochondrial (EC 1.5.1.12), encoded by V3C99_012772 or V3C99_013685 or V3C99_013686.
- O2 + AKG + proline => CO2 + succinate + trans-4-hydroxy-L-proline in the endoplasmic reticulum. L-Proline, 2-Oxoglutarate:Oxygen Oxidoreductase (4-Hydroxylating), Endoplasmatic Reticulum (EC 1.14.11.2), encoded by V3C99_008255 and V3C99_017203.
- AKG + L-erythro-4-hydroxyglutamate => glutamate + 4-hydroxy-2-oxoglutarate in the cytosol. L-Erythro-4-Hydroxyglutamate:2-Oxoglutarate Aminotransferase (EC 2.6.1.1), encoded by V3C99_016521.
- arginine + ATP <=> ADP + H+ + L-arginine-phosphate in the cytosol. MAR15035, encoded by V3C99_004358 or V3C99_019083.
- D-proline + O2 => H+ + H2O2 + 1-pyrroline-2-carboxylate in the cytosol. D-Proline:oxygen oxidoreductase (EC 1.4.3.3), encoded by V3C99_006169 or V3C99_015739.
- FAD + D-proline => FADH2 + H+ + 1-pyrroline-2-carboxylate in the peroxisome. D-Proline Oxidase, Perixosomal (EC 1.4.3.3), encoded by V3C99_006169 or V3C99_015739.
- 1-pyrroline-5-carboxylate + H+ + H2O <=> L-glutamate 5-semialdehyde in the cytosol. MAR03819 (EC 1.5.1.12), encoded by V3C99_012772.
- 1-pyrroline-5-carboxylate + 2 H+ + NADPH => NADP+ + proline in the cytosol. L-Proline:NADP+ 5-oxidoreductase (EC 1.5.1.2), encoded by V3C99_005133 or V3C99_006534.
- AKG + O2 + proline => CO2 + succinate + trans-4-hydroxy-L-proline in the cytosol. L-Proline,2-oxoglutarate:oxygen oxidoreductase (4-hydroxylating) (EC 1.14.11.2), encoded by V3C99_008255.
- NAD+ + trans-4-hydroxy-L-proline => 2 H+ + L-1-pyrroline-3-hydroxy-5-carboxylate + NADH in the cytosol. trans-4-Hydroxy-L-proline:NAD+ 5-oxidoreductase (EC 1.5.1.2), encoded by V3C99_005133 or V3C99_006534.
- NADP+ + trans-4-hydroxy-L-proline => 2 H+ + L-1-pyrroline-3-hydroxy-5-carboxylate + NADPH in the cytosol. trans-4-Hydroxy-L-proline:NADP+ 5-oxidoreductase (EC 1.5.1.2), encoded by V3C99_005133 or V3C99_006534.
- FAD + proline => 1-pyrroline-5-carboxylate + FADH2 + H+ in the cytosol. L-proline:(acceptor) oxidoreductase (EC 1.5.99.8), encoded by V3C99_009268.
- 1-pyrroline-5-carboxylate + 2 H+ + NADH => NAD+ + proline in the cytosol. L-Proline:NAD+ 5-oxidoreductase (EC 1.5.1.2), encoded by V3C99_005133 or V3C99_006534.
- 1-pyrroline-5-carboxylate + 2 H+ + NADH => NAD+ + proline in the mitochondria. L-Proline:NAD+ 5-oxidoreductase (EC 1.5.1.2), encoded by V3C99_005133 or V3C99_006534.
- AKG + O2 + proline => CO2 + succinate + trans-4-hydroxy-L-proline in the mitochondria. L-Proline,2-oxoglutarate:oxygen oxidoreductase (4-hydroxylating) (EC 1.14.11.2), encoded by V3C99_008255.
- NAD+ + trans-4-hydroxy-L-proline => 2 H+ + L-1-pyrroline-3-hydroxy-5-carboxylate + NADH in the mitochondria. trans-4-Hydroxy-L-proline:NAD+ 5-oxidoreductase (EC 1.5.1.2), encoded by V3C99_005133 or V3C99_006534.
- 2 H2O + L-1-pyrroline-3-hydroxy-5-carboxylate + NAD+ => H+ + L-erythro-4-hydroxyglutamate + NADH in the mitochondria. L-1-pyrroline-3-hydroxy-5-carboxylate:NAD+ oxidoreductase (EC 1.5.1.12), encoded by V3C99_012772.
- AKG + L-erythro-4-hydroxyglutamate => 4-hydroxy-2-oxoglutarate + glutamate in the mitochondria. L-erythro-4-hydroxyglutamate:2-oxoglutarate aminotransferase (EC 2.6.1.1, 2.6.1.23), encoded by V3C99_004410 or V3C99_016521.
- 2 H+ + L-erythro-4-hydroxyglutamate + NADH <=> H2O + L-4-hydroxyglutamate semialdehyde + NAD+ in the mitochondria. L-erythro-4-Hydroxyglutamate:NAD+ oxidoreductase (EC 1.5.1.12), encoded by V3C99_012772.
- H+ + H2O + L-1-pyrroline-3-hydroxy-5-carboxylate <=> L-4-hydroxyglutamate semialdehyde in the mitochondria. MAR08096 (EC 1.5.1.12), encoded by V3C99_012772.
- L-erythro-4-hydroxyglutamate + OAA => 4-hydroxy-2-oxoglutarate + aspartate in the mitochondria. D-aspartate:2-oxoglutarate aminotransferase (EC 2.6.1.21), encoded by V3C99_004410.
- 2 H2O + L-1-pyrroline-3-hydroxy-5-carboxylate + NADP+ => H+ + L-erythro-4-hydroxyglutamate + NADPH in the mitochondria. L-1-pyrroline-3-hydroxy-5-carboxylate:NADP+ oxidoreductase (EC 1.5.1.12), encoded by V3C99_012772.
- NADP+ + trans-4-hydroxy-L-proline => 2 H+ + L-1-pyrroline-3-hydroxy-5-carboxylate + NADPH in the mitochondria. trans-4-Hydroxy-L-proline:NADP+ 5-oxidoreductase (EC 1.5.1.2), encoded by V3C99_005133 or V3C99_006534.
- FAD + proline => 1-pyrroline-5-carboxylate + FADH2 + H+ in the mitochondria. L-proline:(acceptor) oxidoreductase (EC 1.5.99.8), encoded by V3C99_009268.
- 1-pyrroline-5-carboxylate + 2 H+ + NADPH => NADP+ + proline in the mitochondria. L-Proline:NADP+ 5-oxidoreductase (EC 1.5.1.2), encoded by V3C99_005133 or V3C99_006534.

Genes: V3C99_012772, V3C99_002532, V3C99_017173, V3C99_005133, V3C99_006534, V3C99_017324, V3C99_004351, V3C99_010760, V3C99_013993, V3C99_000187, V3C99_001712, V3C99_013685, V3C99_013686, V3C99_016653, V3C99_008255, V3C99_004410, V3C99_016521, V3C99_012522, V3C99_002838, V3C99_017662, V3C99_018964, V3C99_013997, V3C99_015481, V3C99_011666, V3C99_001866, V3C99_010078, V3C99_004358, V3C99_019083, V3C99_006043, V3C99_006060, V3C99_009268, V3C99_017203, V3C99_017838, V3C99_006169, V3C99_015739